One subsystem of EMBL GEMs Gracilimonas tropica DSM 19535, a genome-scale metabolic model of Gracilimonas tropica DSM 19535: 15 reactions and 17 genes.
The model file names no subsystems; reactions are grouped by the subsystem or pathway that their identifiers have in BiGG, VMH, KEGG or MetaCyc, so a group may be only a fragment of its pathway.

reaction | equation | compartment | EC | gene rule | PMID
Allantoate amidinohydrolase  reversible | Allantoate + H2O <=> (-)-Ureidoglycolate + Urea | cytosol | 3.5.3.4 | WP_020401987.1 | -
Phosphoribosylpyrophosphate synthetase | ATP + Alpha-D-Ribose 5-phosphate <=> AMP + H+ + 5-Phospho-alpha-D-ribose 1-diphosphate | cytosol | 2.7.6.1 | WP_020404417.1 | -
ATP phosphoribosyltransferase | ATP + 5-Phospho-alpha-D-ribose 1-diphosphate => Diphosphate + 1-(5-Phosphoribosyl)-ATP | cytosol | 2.4.2.17 | WP_020404697.1 | -
Phosphoribosyl-ATP pyrophosphatase | H2O + 1-(5-Phosphoribosyl)-ATP => H+ + Diphosphate + 1-(5-Phosphoribosyl)-AMP | cytosol | 3.6.1.31 | WP_051069754.1 | -
Phosphoribosyl-AMP cyclohydrolase | H2O + 1-(5-Phosphoribosyl)-AMP => 1-(5-Phosphoribosyl)-5-[(5-phosphoribosylamino)methylideneamino]imidazole-4-carboxamide | cytosol | 3.5.4.19 | WP_020402452.1 | -
1-(5-phosphoribosyl)-5-[(5-phosphoribosylamino)methylideneamino)imidazole-4-carboxamide isomerase | 1-(5-Phosphoribosyl)-5-[(5-phosphoribosylamino)methylideneamino]imidazole-4-carboxamide <=> 5-[(5-phospho-1-deoxyribulos-1-ylamino)methylideneamino]-1-(5-phosphoribosyl)imidazole-4-carboxamide | cytosol | 5.3.1.16 | WP_020404004.1 | -
Imidazole-glycerol-3-phosphate synthase | L-Glutamine + 5-[(5-phospho-1-deoxyribulos-1-ylamino)methylideneamino]-1-(5-phosphoribosyl)imidazole-4-carboxamide => 5-Amino-1-(5-Phospho-D-ribosyl)imidazole-4-carboxamide + D-erythro-1-(Imidazol-4-yl)glycerol 3-phosphate + L-Glutamate + H+ | cytosol | 4.1.3.- | WP_020404006.1 or (WP_020404006.1 and WP_020404693.1) | -
Imidazoleglycerol-phosphate dehydratase | D-erythro-1-(Imidazol-4-yl)glycerol 3-phosphate => H2O + 3-(Imidazol-4-yl)-2-oxopropyl phosphate | cytosol | 4.2.1.19 | WP_020404694.1 | -
Histidinol-phosphate transaminase | L-Glutamate + 3-(Imidazol-4-yl)-2-oxopropyl phosphate => 2-Oxoglutarate + L-Histidinol phosphate | cytosol | 2.6.1.9 | WP_020404695.1 | -
Histidinol-phosphatase | H2O + L-Histidinol phosphate => L-Histidinol + Phosphate | cytosol | 3.1.3.15 | WP_020402160.1 or WP_020404694.1 | -
Histidinol dehydrogenase | H2O + L-Histidinol + 2 Nicotinamide adenine dinucleotide => 3 H+ + L-Histidine + 2 Nicotinamide adenine dinucleotide - reduced | cytosol | 1.1.1.23 | - | -
Histidase r | L-Histidine => Ammonium + Urocanate | cytosol | 4.3.1.3 | WP_020404654.1 | -
Urocanase | H2O + Urocanate => 4-Imidazolone-5-propanoate | cytosol | 4.2.1.49 | WP_020404597.1 | -
Imidazolonepropionase | H2O + 4-Imidazolone-5-propanoate => H+ + N-Formimidoyl-L-glutamate | cytosol | 3.5.2.7 | WP_020401843.1 or WP_020401920.1 or WP_020404598.1 | -
Formimidoylglutamase | H+ + H2O + N-Formimidoyl-L-glutamate => L-Glutamate + Formamide | cytosol | 3.5.3.8 | WP_020404599.1 | -

Subsystem: Histidine metabolism